Escherichia coli serotype O:85/Salmonella enterica serotype O:17 O antigen biosynthesis in Hypericibacter adhaerens
Subsystem of Hypericibacter-adhaerens (paromita98/RECONSTRUCTION-OF-GENOME-SCALE-METABOLIC-MODEL), a genome-scale metabolic model of Hypericibacter adhaerens. It holds 3 reactions.

- H2O + UDP-N-acetylglucosamine -> UDP + N-Acetyl-D-mannosamine in the cytosol. UDP-N-acetyl-D-glucosamine 2-epimerase (EC 5.1.3.14), no gene assigned.
- UDP-N-acetylglucosamine <-> UDP-N-acetyl-D-mannosamine in the cytosol. UDP-N-acetyl-D-glucosamine 2-epimerase (EC 5.1.3.14), no gene assigned.
- H2O + UDP-N-acetyl-D-mannosamine -> UDP + N-Acetyl-D-mannosamine in the cytosol. N-acetyl-D-mannosamine N-acetylmannosaminohydrolase (EC 5.1.3.14), no gene assigned.